guanosine ribonucleotides de novo biosynthesis

Organism: Zea mays CML247
Source: MaizeGDB_E2P2_CML247 E2P2 pathway table (computationally predicted pathway/genome database)

Identifier: PWY-7221
Pathway class: Purine Riboucleotide De Novo Biosynthesis
Linked pathways: IMP -> Inosine-5'-phosphate Biosynthesis; GDP -> guanosine deoxyribonucleotides de novo biosynthesis I; GTP -> guanosine deoxyribonucleotides de novo biosynthesis II
Evidence in the reference record: experimental

Summary (from the reference record of this pathway):
The first purine nucleotide that is synthesized de novo is IMP. IMP is converted to XMP by the enzyme inosine 5'-monophosphate dehydrogenase, and the latter is converted to the first guanosine nucleotide, GMP, by the action of GMP synthetase, an enzyme that can use either glutamine or ammonia as substrate. GMP is phosphorylated to GDP and subsequently to GTP by the enzymes guanylate kinase and nucleoside diphosphate kinase, respectively. In bacterial systems genetic studies indicate that the majority of de novo purine biosynthetic genes are unlinked but may act as a single unit of regulation controlled by the `purR' repressor protein [PMID 2404765].

Steps:
1. IMP + H2O + NAD+ <=> XMP + NADH + H+ (EC 1.1.1.205; IMP-DEHYDROG-RXN)
   enzyme: IMP dehydrogenase, encoded by Zm00023ab059360, Zm00023ab061560, Zm00023ab091570, Zm00023ab196720
2. XMP + H2O + L-glutamine + ATP => 2 H+ + L-glutamate + GMP + diphosphate + AMP (EC 6.3.5.2; GMP-SYN-GLUT-RXN)
   enzyme: GMP synthase (glutamine-hydrolyzing), encoded by Zm00023ab447460
3. ATP + GMP <=> ADP + GDP (EC 2.7.4.8; GUANYL-KIN-RXN)
   enzyme: guanylate kinase, encoded by Zm00023ab016150, Zm00023ab422520
4. ATP + GDP => ADP + GTP (EC 2.7.4.6; GDPKIN-RXN)
   enzyme: nucleoside-diphosphate kinase, encoded by Zm00023ab024560, Zm00023ab184040, Zm00023ab187780, Zm00023ab306360, Zm00023ab355750, Zm00023ab421840, Zm00023ab422010

Genes (14): Zm00023ab059360, Zm00023ab061560, Zm00023ab091570, Zm00023ab196720, Zm00023ab447460, Zm00023ab016150, Zm00023ab422520, Zm00023ab024560, Zm00023ab184040, Zm00023ab187780, Zm00023ab306360, Zm00023ab355750, Zm00023ab421840, Zm00023ab422010
